O-Antigen repeat unit biosynthesis - Herpetosiphon aurantiacus
KEGG pathway hau00542
Organism: Herpetosiphon aurantiacus (Prokaryotes > Bacteria > Chloroflexota > Herpetosiphon)
Projected from a reference pathway through KEGG orthologs, so not all of it need apply to this organism.
Class: Metabolism > Glycan biosynthesis and metabolism

O-antigen is a repetitive glycan polymer synthesized as the most variable part in the lipopolysaccharide (LPS) biosynthesis (map00541). Structural diversity of O-antigen repeat units results from genetic diversity as summarized here for completely sequenced Escherichia coli genomes, many of which are for pathogenic strains.

Genes:
- Haur_3322: glycosyl transferase family 4 [K02851; EC 2.7.8.33, 2.7.8.35]
